Pyrimidine metabolism in Treponema maltophilum ATCC 51939
Subsystem of EMBL GEMs Treponema maltophilum ATCC 51939, a genome-scale metabolic model of Treponema maltophilum ATCC 51939. It holds 4 reactions and 3 genes.
The model file names no subsystems; reactions are grouped by the subsystem or pathway that their identifiers have in BiGG, VMH, KEGG or MetaCyc, so a group may be only a fragment of its pathway.

1. DCMP deaminase, EC 3.5.4.12
   DCMP + H+ + H2O <-> DUMP + Ammonium  (cytosol)
   Genes: WP_040846835.1

2. Thymidylate synthase (FAD dependent), EC 2.1.1.148
   DUMP + H+ + 5,10-Methylenetetrahydrofolate + Nicotinamide adenine dinucleotide phosphate - reduced -> DTMP + Nicotinamide adenine dinucleotide phosphate + 5,6,7,8-Tetrahydrofolate  (cytosol)
   Genes: WP_016524445.1

3. Pyrimidine-nucleoside phosphorylase (cytosine), EC 2.4.2.2
   Cytosine + Alpha-D-Ribose 1-phosphate -> Cytidine + Phosphate  (cytosol)

4. Uridine kinase (ITP:Uridine), EC 2.7.1.48
   ITP + Uridine -> H+ + IDP + UMP  (cytosol)
   Genes: WP_016525695.1